Organism: Spathaspora passalidarum NRRL Y-27907. Proteins placed by automatic annotation (unreviewed entries).

Member: phosphatidylinositol N-acetylglucosaminyltransferase (EC 2.4.1.198). Genes: SPAPADRAFT_137815 (G3ALQ8)
  a 1,2-diacyl-sn-glycero-3-phospho-(1D-myo-inositol) + UDP-N-acetyl-alpha-D-glucosamine = a 6-(N-acetyl-alpha-D-glucosaminyl)-1-(1,2-diacyl-sn-glycero-3-phospho)-1D-myo-inositol + UDP + H(+) [RHEA:14789]
Other members. Genes: SPAPADRAFT_131051 (G3AFM1), SPAPADRAFT_131962 (G3AFT6), SPAPADRAFT_58405 (G3AG65), SPAPADRAFT_58651 (G3AH02), SPAPADRAFT_58680 (G3AH15), SPAPADRAFT_59654 (G3AHR0), SPAPADRAFT_59688 (G3AHV3), PIGH (SPAPADRAFT_59910, G3AIR3), SPAPADRAFT_150970 (G3ALG2), SPAPADRAFT_60732 (G3AM82), SPAPADRAFT_61017 (G3AN69), SPAPADRAFT_61244 (G3API9), SPAPADRAFT_55800 (G3APZ5), GPI10 (SPAPADRAFT_156861, G3ASR5), SPAPADRAFT_141689 (G3ATH9), SPAPADRAFT_73117 (G3ATZ3)

Pathway: glycosylphosphatidylinositol-anchor biosynthesis (glycolipid biosynthesis) in Spathaspora passalidarum NRRL Y-27907.
